mTOR signaling pathway - Pantherophis guttatus (corn snake)
KEGG pathway pgut04150
Organism: Pantherophis guttatus (corn snake) (Eukaryotes > Animals > Reptiles > Squamata)
The steps and any description are KEGG's general ones. This genome's genes are matched to them by orthology.
Class: Environmental Information Processing > Signal transduction

## Interactions and regulation (reference wiring, genes placed by orthology)
L-Leucine inhibits SESN2.
SESN2 inhibits MIOS group (MIOS, SEH1L, WDR24, WDR59, SEC13).
MIOS group inhibits DEPDC5/NPRL2/NPRL3.
DEPDC5/NPRL2/NPRL3 inhibits 117679639 [RRAGA_B].
117679639 [RRAGA_B] binds RRAGD.
L-Arginine inhibits CASTOR1.
CASTOR1 inhibits MIOS group.
CASTOR1 binds CASTOR2.
SLC7A5 binds SLC3A2.
AMP activates PRKAA2/PRKAA1.
PRKAA2/PRKAA1 activates the complex of TSC2 + TBC1D7 by phosphorylation.
PRKAA2/PRKAA1 inhibits MTOR by phosphorylation.
The complex of TSC2 + TBC1D7 inhibits RHEB.
RHEB activates MTOR.
MTOR binds MLST8, TELO2, RPTOR and TTI1.
MTOR activates CLIP1, GRB10, LPIN3/LPIN2/LPIN1 and RPS6KB2/RPS6KB1 by phosphorylation.
MTOR inhibits ULK1/ULK2 and EIF4EBP1 by phosphorylation.
TELO2 binds TTI1.
EIF4EBP1 inhibits EIF4E1B/EIF4E.
RPS6KB2/RPS6KB1 activates EIF4B and RPS6 by phosphorylation.
The complex of STK11 + STRADA/STRADB + CAB39 activates PRKAA2/PRKAA1 by phosphorylation.
SLC38A9 activates LAMTOR1 group (LAMTOR1, LAMTOR2, LAMTOR3, LAMTOR4, LAMTOR5).
LAMTOR1 group activates the complex of 117679639 [RRAGA_B] + RRAGD.
The complex of 117679639 [RRAGA_B] + RRAGD activates MTOR.
ATP6V1A group (ATP6V1A, ATP6V1B1, ATP6V1B2, ATP6V1C1, ATP6V1C2, ATP6V1D, ATP6V1E1, ATP6V1F, ATP6V1G2, ATP6V1G1, ATP6V1G3, ATP6V1H, 117670836 [ATPeV1A]) activates LAMTOR1 group.
FNIP1/FNIP2 binds FLCN.
The complex of FLCN + FNIP1/FNIP2 activates the complex of 117679639 [RRAGA_B] + RRAGD.
SKP2 inhibits 117679639 [RRAGA_B] by ubiquitination.
RNF152 inhibits 117679639 [RRAGA_B] by ubiquitination.
WNT1 group (WNT1, WNT2B, WNT3, WNT3A, WNT4, WNT5B, WNT5A, WNT6, WNT7A, WNT7B, WNT8A, WNT8B, WNT9A, WNT9B, WNT10B, WNT10A, WNT11, WNT16) activates the complex of FZD1 group (FZD1, FZD7, FZD2, FZD3, FZD4, FZD8, FZD5, FZD6, FZD10, FZD9) + LRP5/LRP6.
The complex of FZD1 group + LRP5/LRP6 activates DVL2/DVL3.
DVL2/DVL3 inhibits GSK3B.
GSK3B activates the complex of TSC2 + TBC1D7 by phosphorylation.
TNF activates 117661876 [TNFRSF1A].
117661876 [TNFRSF1A] activates IKBKB.
IKBKB inhibits the complex of TSC2 + TBC1D7 by phosphorylation.
FZD1 group binds LRP5/LRP6.
DDIT4 activates the complex of TSC2 + TBC1D7.
DEPTOR/117679393 [DEPTOR] inhibits MTOR.
PTEN inhibits Phosphatidylinositol-3,4,5-trisphosphate by phosphorylation.
Phosphatidylinositol-3,4,5-trisphosphate activates PDPK1.
PDPK1 activates AKT1/AKT3/C10H19orf47 by phosphorylation.
AKT1/AKT3/C10H19orf47 activates CHUK/117667309 [IKBKA].
AKT1/AKT3/C10H19orf47 inhibits AKT1S1 and the complex of TSC2 + TBC1D7 by phosphorylation.
AKT1S1 inhibits RPTOR and MTOR.
CHUK/117667309 [IKBKA] activates MTOR by phosphorylation.
MTOR binds RICTOR.
MTOR activates RHOA/117675384 [RHOA], PRKCA/PRKCB/PRKCG and SGK1 by phosphorylation.
RICTOR binds MAPKAP1 and PRR5L.
IGF1/INS activates IGF1R/INSR.
IGF1R/INSR activates GRB2/132710988 [GRB2] and IRS1.
GRB2/132710988 [GRB2] activates SOS1/SOS2.
SOS1/SOS2 activates HRAS group (HRAS, KRAS, NRAS, 117669116 [KRAS]).
HRAS group activates BRAF/RAF1.
BRAF/RAF1 activates MAP2K1/MAP2K2 by phosphorylation.
MAP2K1/MAP2K2 activates MAPK3/MAPK1 by phosphorylation.
MAPK3/MAPK1 activates RPS6KA1 group (RPS6KA1, RPS6KA2, RPS6KA6, RPS6KA3) by phosphorylation.
MAPK3/MAPK1 inhibits the complex of TSC2 + TBC1D7 by phosphorylation.
RPS6KA1 group inhibits the complex of TSC2 + TBC1D7 by phosphorylation.
IRS1 activates PIK3CD group (PIK3CD, PIK3CA, PIK3CB, PIK3R3, PIK3R2, PIK3R1, 117676805 [PIK3CA_B_D]) by phosphorylation.
PIK3CD group activates Phosphatidylinositol-3,4,5-trisphosphate.
PIK3CD group activates MTOR by phosphorylation.
GRB10 inhibits IGF1R/INSR.
RPS6KB2/RPS6KB1 inhibits IRS1 by phosphorylation.

## Genes
WNT2B (117663819): wingless-type MMTV integration site family, member 2 [K00182]
WNT3 (117664735): wingless-type MMTV integration site family, member 3 [K00312]
WNT3A (117680085): wingless-type MMTV integration site family, member 3 [K00312]
WNT4 (117659746): wingless-type MMTV integration site family, member 4 [K00408]
WNT5B (117655630): wingless-type MMTV integration site family, member 5 [K00444]
WNT5A (117677012): wingless-type MMTV integration site family, member 5 [K00444]
WNT6 (117675267): wingless-type MMTV integration site family, member 6 [K00445]
WNT7A (117677480): wingless-type MMTV integration site family, member 7 [K00572]
WNT7B (117678876): wingless-type MMTV integration site family, member 7 [K00572]
WNT8A (117655655): wingless-type MMTV integration site family, member 8 [K00714]
WNT8B (117676318): wingless-type MMTV integration site family, member 8 [K00714]
117676805: phosphatidylinositol 4,5-bisphosphate 3-kinase catalytic subunit alpha isoform-like isoform X1 [K00922; EC 2.7.1.153]
PIK3CD (117678126): phosphatidylinositol 4,5-bisphosphate 3-kinase catalytic subunit delta isoform [K00922; EC 2.7.1.153]
PIK3CA (117678169): phosphatidylinositol 4,5-bisphosphate 3-kinase catalytic subunit alpha isoform [K00922; EC 2.7.1.153]
PIK3CB (117678406): phosphatidylinositol 4,5-bisphosphate 3-kinase catalytic subunit beta isoform [K00922; EC 2.7.1.153]
WNT9A (117657458): wingless-type MMTV integration site family, member 9 [K01064]
WNT9B (117664734): wingless-type MMTV integration site family, member 9 [K01064]
PTEN (117670637): phosphatidylinositol 3,4,5-trisphosphate 3-phosphatase and dual-specificity protein phosphatase PTEN [K01110; EC 3.1.3.16, 3.1.3.48, 3.1.3.67]
WNT10B (117662745): wingless-type MMTV integration site family, member 10 [K01357]
WNT10A (117675266): wingless-type MMTV integration site family, member 10 [K01357]
WNT11 (117679845): wingless-type MMTV integration site family, member 11 [K01384]
WNT16 (117673609): wingless-type MMTV integration site family, member 16 [K01558]
ATP6V1H (117672790): V-type H+-transporting ATPase subunit H [K02144]
ATP6V1A (117661875): V-type proton ATPase catalytic subunit A [K02145; EC 7.1.2.2]
117670836: V-type proton ATPase catalytic subunit A-like [K02145; EC 7.1.2.2]
ATP6V1B1 (117670731): V-type proton ATPase subunit B, kidney isoform [K02147]
ATP6V1B2 (117677033): V-type proton ATPase subunit B, brain isoform [K02147]
ATP6V1C1 (117668328): V-type H+-transporting ATPase subunit C [K02148]
ATP6V1C2 (117674229): V-type H+-transporting ATPase subunit C [K02148]
ATP6V1D (117665557): V-type H+-transporting ATPase subunit D [K02149]
ATP6V1E1 (117655877): V-type H+-transporting ATPase subunit E [K02150]
ATP6V1F (117656234): V-type H+-transporting ATPase subunit F [K02151]
ATP6V1G2 (117667860): V-type H+-transporting ATPase subunit G [K02152]
ATP6V1G1 (117669857): V-type H+-transporting ATPase subunit G [K02152]
ATP6V1G3 (117677302): V-type H+-transporting ATPase subunit G [K02152]
FZD2 (117664768): frizzled 2 [K02235]
FZD3 (117667688): frizzled 3 [K02329]
DVL2 (117657138): segment polarity protein dishevelled [K02353]
DVL3 (117660249): segment polarity protein dishevelled [K02353]
FZD4 (117659420): frizzled 4 [K02354]
FZD8 (117655293): frizzled 5/8 [K02375]
FZD5 (117674006): frizzled 5/8 [K02375]
FZD6 (117668329): frizzled 6 [K02376]
FZD1 (117654904): frizzled 1/7 [K02432]
FZD7 (117673544): frizzled 1/7 [K02432]
PIK3R3 (117664160): phosphatidylinositol 3-kinase regulatory subunit gamma [K02649]
PIK3R2 (117677371): phosphatidylinositol 3-kinase regulatory subunit beta isoform X1 [K02649]
PIK3R1 (117679253): phosphatidylinositol 3-kinase regulatory subunit alpha isoform X1 [K02649]
PRKCA (117662922): protein kinase C alpha type [K02677; EC 2.7.11.13]
HRAS (117665176): GTPase HRas [K02833]
FZD10 (117659272): frizzled 9/10 [K02842]
FZD9 (117667586): frizzled 9/10 [K02842]
RPS6 (117661533): small subunit ribosomal protein S6e [K02991]
LRP5 (117665169): low-density lipoprotein receptor-related protein 5 [K03068]
LRP6 (117678884): low-density lipoprotein receptor-related protein 6 isoform X1 [K03068]
GSK3B (117661883): glycogen synthase kinase-3 beta isoform X1 [K03083; EC 2.7.11.26]
SOS1 (117671559): son of sevenless [K03099]
SOS2 (117675045): son of sevenless [K03099]
TNF (117667868): tumor necrosis factor [K03156]
117661876: tumor necrosis factor receptor superfamily member 1A-like [K03158]
WNT1 (117662747): wingless-type MMTV integration site family, member 1 [K03209]
EIF4B (117666543): translation initiation factor 4B [K03258]
EIF4E1B (117660559): translation initiation factor 4E [K03259]
EIF4E (117678976): translation initiation factor 4E [K03259]
SKP2 (117679988): F-box and leucine-rich repeat protein 1 (S-phase kinase-associated protein 2) [K03875]
GRB2 (117660512): growth factor receptor-bound protein 2 [K04364]
132710988: growth factor receptor-bound protein 2 [K04364]
BRAF (117655368): serine/threonine-protein kinase B-raf isoform X1 [K04365; EC 2.7.11.1]
RAF1 (117677681): RAF proto-oncogene serine/threonine-protein kinase isoform X1 [K04366; EC 2.7.11.1]
MAP2K1 (117676177): dual specificity mitogen-activated protein kinase kinase 1 [K04368; EC 2.7.12.2]
MAP2K2 (117656242): dual specificity mitogen-activated protein kinase kinase 2 [K04369; EC 2.7.12.2]
LAMTOR3 (117679879): ragulator complex protein LAMTOR3 [K04370]
MAPK3 (117666745): mitogen-activated protein kinase 3 [K04371; EC 2.7.11.24]
MAPK1 (117676368): mitogen-activated protein kinase 1 [K04371; EC 2.7.11.24]
RPS6KA1 (117663408): ribosomal protein S6 kinase alpha-1 isoform X1 [K04373; EC 2.7.11.1]
RPS6KA2 (117672059): ribosomal protein S6 kinase alpha-2 isoform X4 [K04373; EC 2.7.11.1]
RPS6KA6 (117675908): LOW QUALITY PROTEIN: ribosomal protein S6 kinase alpha-6 [K04373; EC 2.7.11.1]
RPS6KA3 (117676402): ribosomal protein S6 kinase alpha-3 [K04373; EC 2.7.11.1]
AKT1 (117666051): RAC-alpha serine/threonine-protein kinase isoform X1 [K04456; EC 2.7.11.1]
AKT3 (117671942): RAC-gamma serine\/threonine-protein kinase isoform X1 [K04456; EC 2.7.11.1]
C10H19orf47 (117677832): RAC-beta serine\/threonine-protein kinase isoform X1 [K04456; EC 2.7.11.1]
117667309: inhibitor of nuclear factor kappa-B kinase subunit alpha [K04467; EC 2.7.11.10]
CHUK (132709271): inhibitor of nuclear factor kappa-B kinase subunit alpha [K04467; EC 2.7.11.10]
117675384: transforming protein RhoA-like [K04513]
RHOA (117679240): transforming protein RhoA [K04513]
INS (117666068): insulin [K04526]
INSR (117677421): insulin receptor [K04527; EC 2.7.10.1]
RPS6KB2 (117675339): ribosomal protein S6 kinase beta-2 isoform X1 [K04688; EC 2.7.11.1]
RPS6KB1 (117675678): ribosomal protein S6 kinase beta-1 isoform X1 [K04688; EC 2.7.11.1]
IGF1R (117676169): insulin-like growth factor 1 receptor isoform X1 [K05087; EC 2.7.10.1]
IGF1 (117655505): insulin-like growth factor 1 [K05459]
PDPK1 (117667344): 3-phosphoinositide-dependent protein kinase 1 isoform X1 [K06276; EC 2.7.11.1]
SLC3A2 (117670284): amino acid transporter heavy chain SLC3A2 isoform X1 [K06519]
PRKAA2 (117664283): 5'-AMP-activated protein kinase catalytic subunit alpha-2 isoform X1 [K07198; EC 2.7.11.31]
PRKAA1 (117679145): 5'-AMP-activated protein kinase catalytic subunit alpha-1 isoform X1 [K07198; EC 2.7.11.31]
MTOR (117673062): serine/threonine-protein kinase mTOR isoform X1 [K07203; EC 2.7.11.1]
RPTOR (117663109): regulatory-associated protein of mTOR isoform X1 [K07204]
EIF4EBP1 (117677013): eukaryotic translation initiation factor 4E binding protein 1 [K07205]
TSC2 (117667350): tuberin isoform X1 [K07207]
RHEB (117654805): Ras homolog enriched in brain [K07208]
IKBKB (117676049): inhibitor of nuclear factor kappa-B kinase subunit beta [K07209; EC 2.7.11.10]
STK11 (117668633): serine/threonine-protein kinase STK11 isoform X1 [K07298; EC 2.7.11.1]
117669116: GTPase HRas isoform X1 [K07827]
KRAS (117679853): GTPase KRas isoform X1 [K07827]
NRAS (117663788): GTPase NRas isoform X1 [K07828]
MLST8 (117667306): target of rapamycin complex subunit LST8 [K08266]
RICTOR (117679136): rapamycin-insensitive companion of mTOR isoform X1 [K08267]
ULK2 (117659195): serine/threonine-protein kinase ULK2 [K08269; EC 2.7.11.1]
DDIT4 (117670663): DNA-damage-inducible transcript 4 [K08270]
STRADA (117664812): STE20-related kinase adapter protein alpha [K08271]
CAB39 (117678414): calcium binding protein 39 [K08272]
FLCN (117679536): folliculin [K09594]
CLIP1 (117672228): CAP-Gly domain-containing linker protein 1-like isoform X1 [K10421]
TELO2 (117673115): telomere length regulation protein [K11137]
SGK1 (117666282): serine/threonine-protein kinase Sgk1 isoform X1 [K13302; EC 2.7.11.1]
SLC7A5 (117671004): solute carrier family 7 (L-type amino acid transporter), member 5 [K13780]
SEC13 (117673905): protein SEC13 homolog [K14004]
SEH1L (117672615): nucleoporin SEH1 isoform X1 [K14299]
SLC38A9 (117679195): solute carrier family 38 (sodium-coupled neutral amino acid transporter), member 9 [K14995]
RNF152 (117674769): E3 ubiquitin-protein ligase RNF152 [K15705; EC 2.3.2.27]
LPIN3 (117663630): phosphatidate phosphatase LPIN3 isoform X2 [K15728; EC 3.1.3.4]
LPIN2 (117672675): phosphatidate phosphatase LPIN2 [K15728; EC 3.1.3.4]
LPIN1 (117674236): phosphatidate phosphatase LPIN1 isoform X1 [K15728; EC 3.1.3.4]
IRS1 (117678362): insulin receptor substrate 1 [K16172]
AKT1S1 (117669131): proline-rich AKT1 substrate 1 [K16184]
117679639: Ras-related GTP-binding protein A/B [K16185]
RRAGD (117660767): ras-related GTP-binding protein D isoform X1 [K16186]
LAMTOR5 (117664066): ragulator complex protein LAMTOR5 [K16344]
STRADB (117673410): STE20-related kinase adapter protein beta isoform X1 [K17532]
PRKCB (117667323): protein kinase C beta type isoform X1 [K19662; EC 2.7.11.13]
PRKCG (117666672): protein kinase C gamma type [K19663; EC 2.7.11.13]
GRB10 (117664942): growth factor receptor-bound protein 10 isoform X1 [K20064]
SESN2 (117663434): sestrin 2 [K20394]
TBC1D7 (117672493): TBC1 domain family member 7 [K20396]
LAMTOR1 (117676438): ragulator complex protein LAMTOR1 [K20397]
LAMTOR2 (117671208): ragulator complex protein LAMTOR2 [K20398]
LAMTOR4 (117673431): ragulator complex protein LAMTOR4 [K20399]
FNIP1 (117656195): folliculin-interacting protein 1 [K20400]
FNIP2 (117674703): folliculin-interacting protein 2 [K20401]
DEPTOR (117668381): DEP domain-containing mTOR-interacting protein isoform X1 [K20402]
117679393: DEP domain-containing mTOR-interacting protein-like [K20402]
TTI1 (117666641): TELO2-interacting protein 1 [K20403]
DEPDC5 (117677927): GATOR1 complex protein DEPDC5 isoform X1 [K20404]
NPRL2 (117678892): GATOR1 complex protein NPRL2 isoform X1 [K20405]
NPRL3 (117679447): GATOR1 complex protein NPRL3 isoform X1 [K20406]
MIOS (117655247): GATOR complex protein MIOS [K20407]
WDR24 (117667377): GATOR complex protein WDR24 isoform X1 [K20408]
WDR59 (117670423): GATOR complex protein WDR59 isoform X1 [K20409]
MAPKAP1 (117656297): LOW QUALITY PROTEIN: target of rapamycin complex 2 subunit MAPKAP1 [K20410]
PRR5L (117665474): proline-rich protein 5-like isoform X1 [K20411]
ULK1 (117676404): LOW QUALITY PROTEIN: serine\/threonine-protein kinase ULK1 [K21357; EC 2.7.11.1]
CASTOR1 (117659626): cytosolic arginine sensor for mTORC1 subunit 1 [K23080]
CASTOR2 (117667462): cytosolic arginine sensor for mTORC1 subunit 2 [K23081]
